# Cell cycle - Pseudoliparis swirei (Mariana hadal snailfish)
KEGG pathway pswi04110
Organism: Pseudoliparis swirei (Mariana hadal snailfish) (Eukaryotes > Animals > Fishes > other Teleostei)
Derived from the reference map by orthology, which does not show that the pathway is active here.
Class: Cellular Processes > Cell growth and death

Mitotic cell cycle progression is accomplished through a reproducible sequence of events, DNA replication (S phase) and mitosis (M phase) separated temporally by gaps known as G1 and G2 phases. Cyclin-dependent kinases (CDKs) are key regulatory enzymes, each consisting of a catalytic CDK subunit and an activating cyclin subunit. CDKs regulate the cell's progression through the phases of the cell cycle by modulating the activity of key substrates. Downstream targets of CDKs include transcription factor E2F and its regulator Rb. Precise activation and inactivation of CDKs at specific points in the cell cycle are required for orderly cell division. Cyclin-CDK inhibitors (CKIs), such as p16Ink4a, p15Ink4b, p27Kip1, and p21Cip1, are involved in the negative regulation of CDK activities, thus providing a pathway through which the cell cycle is negatively regulated. Eukaryotic cells respond to DNA damage by activating signaling pathways that promote cell cycle arrest and DNA repair. In response to DNA damage, the checkpoint kinase ATM phosphorylates and activates Chk2, which in turn directly phosphorylates and activates p53 tumor suppressor protein. p53 and its transcriptional targets play an important role in both G1 and G2 checkpoints. ATR-Chk1-mediated protein degradation of Cdc25A protein phosphatase is also a mechanism conferring intra-S-phase checkpoint activation.

[Interactions and regulation (reference wiring, genes placed by orthology)]
* Key: -> activation, -| inhibition, => induced expression, =| repressed expression, --- binding, -+- dissociation, ..> indirect effect, -/- lost interaction, ... state change.
* gsk3ba -| ccnd1 group (ccnd1, ccndx, ccnd2a, ccnd3, 130194907 [CCND1], 130200639 [CCND2]) (phosphorylation)
* the complex of rbl1 + e2f4/e2f5/130192646 [E2F4_5] + 130205498 [TFDP1] =| myca
* myca -| zbtb17
* zbtb17 => cdkn2
* cdkn2 -| the complex of cdk4/cdk21/cdk6 + ccnd1 group
* the complex of cdk4/cdk21/cdk6 + ccnd1 group -| rbl1; rb1 (phosphorylation)
* rbl1 -+- the complex of 130205498 [TFDP1] + e2f4/e2f5/130192646 [E2F4_5]
* rb1 -+- the complex of 130205498 [TFDP1] + e2f1 group (e2f1, e2f2, e2f3, 130213349 [transcription factor E2F3])
* the complex of 130205498 [TFDP1] + e2f1 group => ccne2/ccne1/130195950 [CCNE]
* the complex of smad4a/smad10a/130196919 [SMAD4] + smad2 group (smad2, smad3b, 130196843 [SMAD2], 130193273 [SMAD3]) => cdkn2; cdkn1d/cdkn1a
* the complex of smad4a/smad10a/130196919 [SMAD4] + smad2 group =| myca
* cdkn1d/cdkn1a -| the complex of cdk4/cdk21/cdk6 + ccnd1 group; the complex of cdk2 + ccne2/ccne1/130195950 [CCNE]; the complex of cdk2 + ccna1/ccna2
* the complex of cdk2 + ccne2/ccne1/130195950 [CCNE] -| cdkn1bb group (cdkn1bb, cdkn1ba, cdkn1ca, cdkn1cb); rb1 (phosphorylation)
* cdkn1bb group --- the complex of cdk4/cdk21/cdk6 + ccnd1 group
* cdkn1bb group -| the complex of cdk2 + ccna1/ccna2
* the complex of cdk2 + ccna1/ccna2 -| cdc6; rb1; e2f1 group; fzr1a/fzr1b (phosphorylation)
* tgfb1a group (tgfb1a, tgfb2, tgfb5, tgfb3, 130202874 [TGFB3]) -> smad2 group (indirect effect)
* the complex of skp1/rbx1/130205957 [CUL1] + skp2 -| cdkn1bb group; cdkn1d/cdkn1a (ubiquitination)
* mdm2 -| rb1; tp53
* tp53 => cdkn1d/cdkn1a; gadd45ab group (gadd45ab, gadd45ga, gadd45gb.1, 130201521 [GADD45], 130205428 [GADD45])
* gadd45ab group -> pcna
* gadd45ab group -| ccnb1 group (ccnb1, ccnb2, ccnp, ccnb3)
* pcna -| the complex of cdk4/cdk21/cdk6 + ccnd1 group
* crebbpb group (crebbpb, ep300b, crebbpa, 130203276 [EP300]) -> tp53
* 130205973 [PRKDC]/130206059 [PRKDC] -> tp53 (phosphorylation)
* atr/130210408 [ATM]/130210412 [ATM] -> tp53; chek1/chek2 (phosphorylation)
* chek1/chek2 -> tp53 (phosphorylation)
* chek1/chek2 -| cdc25b (phosphorylation)
* cdc25b -> cdk1 (dephosphorylation)
* 130191630 [TTK] -> mad1l1 (phosphorylation)
* mad1l1 -> mad2l1/mad2l2
* cdkn2c -| the complex of cdk4/cdk21/cdk6 + ccnd1 group
* cdkn2d -| the complex of cdk4/cdk21/cdk6 + ccnd1 group
* bub1 --- bub3
* ywhaz group (ywhaz, ywhaba, ywhae1, ywhag1, ywhag2, 130199519 [YWHAB_Q_Z], 130202055 [YWHAB_Q_Z], 130191823 [YWHAE]) --- cdc25b
* the complex of bub1bb + mad2l1/mad2l2 + bub3 -| anapc2 group (anapc2, cdc27, anapc4, anapc5, cdc16, anapc7, cdc23, anapc10, anapc11, cdc26, anapc13, anapc15, anapc16)
* the complex of cdc20/130197245 [CDC20] + anapc2 group -| pttg1 (ubiquitination)
* the complex of cdc20/130197245 [CDC20] + anapc2 group -> the complex of fzr1a/fzr1b + anapc2 group (indirect effect)
* pttg1 -| espl1
* espl1 -| the complex of smc3 + stag2a group (stag2a, stag1a, stag3, stag2b) + rad21l1/130197222 [SCC1]/130212754 [SCC1] + smc1b/smc1a
* the complex of fzr1a/fzr1b + anapc2 group -| plk1 (ubiquitination)
* plk1 -> cdc25b (phosphorylation)
* plk1 -| pkmyt1 (phosphorylation)
* pkmyt1 -| cdk1 (phosphorylation)
* the complex of cdk7 + ccnh -> cdk1; cdk2 (phosphorylation)
* the complex of cdk1 + ccna1/ccna2 phosphorylates rb1
* the complex of cdk1 + ccnb1 group -> plk1 (phosphorylation)
* the complex of skp1/rbx1/130205957 [CUL1] + skp2 -| the complex of cdk2 + ccne2/ccne1/130195950 [CCNE] (ubiquitination)
* abl1 --- rb1
* hdac1/130201544 [HDAC1_2] --- rb1
* wee2/wee1 -| cdk1 (phosphorylation)
* anapc2 group -| fzr1a/fzr1b
* cdc14ab/cdc14b/130197622 [CDC14] -> the complex of fzr1a/fzr1b + anapc2 group (dephosphorylation)
* tp53 =| cdkn1d/cdkn1a

[Genes]
* ccne2 (130187942): G1/S-specific cyclin-E2 [K06626]
* cdc27 (130188144): cell division cycle protein 27 homolog [K03350]
* cdk21 (130188225): cyclin-dependent kinase 4 isoform X1 [K02091; EC 2.7.11.22]
* anapc2 (130188266): anaphase-promoting complex subunit 2 isoform X1 [K03349]
* crebbpb (130188720): CREB binding protein b isoform X1 [K04498; EC 2.3.1.48]
* rbx1 (130189005): E3 ubiquitin-protein ligase RBX1 [K03868; EC 2.3.2.32]
* ccndx (130189054): cyclin Dx [K10151]
* mcm5 (130189129): DNA replication licensing factor MCM5 [K02209; EC 5.6.2.3]
* ep300b (130189219): histone acetyltransferase p300 isoform X1 [K04498; EC 2.3.1.48]
* chek1 (130189448): serine/threonine-protein kinase Chk1 [K02216; EC 2.7.11.1]
* crebbpa (130189470): CREB-binding protein isoform X1 [K04498; EC 2.3.1.48]
* cdc6 (130189543): cell division control protein 6 homolog [K02213]
* cdkn2 (130189607): cyclin-dependent kinase 4 inhibitor B [K04685]
* cdkn2d (130190015): cyclin-dependent kinase 4 inhibitor D [K06623]
* ccna1 (130190036): cyclin-A1 [K06627]
* stag2a (130190065): cohesin subunit SA-2a isoform X1 [K06671]
* smc3 (130190101): structural maintenance of chromosomes protein 3 [K06669]
* pds5a (130190186): sister chromatid cohesion protein PDS5 homolog A [K11267]
* plk1 (130190230): serine/threonine-protein kinase PLK1 [K06631; EC 2.7.11.21]
* anapc11 (130190357): anaphase-promoting complex subunit 11 [K03358]
* mad1l1 (130190596): mitotic spindle assembly checkpoint protein MAD1 [K06679]
* ppp2r5ca (130191212): serine/threonine-protein phosphatase 2A 56 kDa regulatory subunit gamma isoform isoform X1 [K11584]
* 130191630: dual specificity protein kinase Ttk-like [K08866; EC 2.7.12.1]
* rb1 (130191681): retinoblastoma-associated protein [K06618]
* 130191694: transcriptional regulator ATRX-like [K10779]
* ywhag1 (130191765): 14-3-3 protein gamma-1 [K16198]
* 130191823: 14-3-3 protein epsilon-like [K06630]
* ccnd1 (130192280): G1/S-specific cyclin-D1 isoform X1 [K04503]
* 130192646: transcription factor E2F4-like [K04682]
* ccnb2 (130192721): G2/mitotic-specific cyclin-B2 [K21770]
* ccne1 (130192945): G1/S-specific cyclin-E1 [K06626]
* cdkn1ca (130193186): cyclin dependent kinase inhibitor 1Ca [K09993]
* 130193273: mothers against decapentaplegic homolog 3 [K23605]
* cdc14ab (130193500): dual specificity protein phosphatase CDC14AB [K06639; EC 3.1.3.16, 3.1.3.48]
* gadd45ab (130193555): growth arrest and DNA-damage-inducible, alpha, b [K04402]
* anapc4 (130193595): anaphase-promoting complex subunit 4 [K03351]
* sgo1 (130193695): shugoshin 1 [K11580]
* cdkn2c (130194234): cyclin-dependent kinase 4 inhibitor C [K06622]
* mau2 (130194295): MAU2 chromatid cohesion factor homolog [K11266]
* 130194356: origin recognition complex subunit 1 [K02603]
* 130194394: origin recognition complex subunit 1 [K02603]
* wee2 (130194699): wee1-like protein kinase 2 [K06632; EC 2.7.11.1]
* cdk6 (130194787): cyclin-dependent kinase 6 [K02091; EC 2.7.11.22]
* 130194907: G1/S-specific cyclin-D1 [K04503]
* smc1b (130194939): structural maintenance of chromosomes protein 1B [K06636]
* cdkn1cb (130195080): cyclin-dependent kinase inhibitor 1C [K09993]
* smad3b (130195103): mothers against decapentaplegic homolog 3b [K23605]
* cdkn1bb (130195164): cyclin dependent kinase inhibitor 1Bb [K06624]
* cdca5 (130195189): sororin [K17390]
* ccnd2a (130195190): G1/S-specific cyclin-D2a [K10151]
* e2f4 (130195194): transcription factor E2F4 [K04682]
* anapc13 (130195370): anaphase-promoting complex subunit 13 [K12456]
* ddx11 (130195415): ATP-dependent DNA helicase DDX11 isoform X1 [K11273; EC 5.6.2.7]
* 130195950: G1/S-specific cyclin-E1 [K06626]
* ticrr (130195960): LOW QUALITY PROTEIN: treslin [K26117]
* wee1 (130195981): wee1-like protein kinase [K06632; EC 2.7.11.1]
* anapc7 (130196137): anaphase-promoting complex subunit 7 [K03354]
* gadd45ga (130196263): growth arrest and DNA-damage-inducible, gamma a [K04402]
* 130196398: serine/threonine-protein phosphatase 2A catalytic subunit beta isoform isoform X1 [K04382; EC 3.1.3.16]
* 130196411: cohesin loading factor subunit SCC2 [K06672]
* anapc5 (130196449): anaphase-promoting complex subunit 5 [K03352]
* pcna (130196459): proliferating cell nuclear antigen [K04802]
* chek2 (130196775): serine/threonine-protein kinase Chk2 isoform X1 [K06641; EC 2.7.11.1]
* cdc14b (130196819): dual specificity protein phosphatase CDC14B isoform X1 [K06639; EC 3.1.3.16, 3.1.3.48]
* 130196843: mothers against decapentaplegic homolog 2 [K04500]
* 130196919: mothers against decapentaplegic homolog 4 [K04501]
* cdc45 (130196988): cell division control protein 45 homolog [K06628]
* 130197222: cohesin complex subunit SCC1 [K06670]
* cdk7 (130197229): cyclin-dependent kinase 7 [K02202; EC 2.7.11.22, 2.7.11.23]
* 130197245: cell division cycle 20, cofactor of APC complex [K03363]
* ndc80 (130197302): kinetochore protein NDC80 homolog [K11547]
* ccnh (130197327): cyclin-H isoform X1 [K06634]
* 130197622: dual specificity protein phosphatase CDC14AB-like [K06639; EC 3.1.3.16, 3.1.3.48]
* fzr1a (130197816): fizzy/cell division cycle 20 related 1a [K03364]
* mcm6 (130197892): LOW QUALITY PROTEIN: DNA replication licensing factor MCM6 [K02542; EC 5.6.2.3]
* mcm4 (130197932): DNA replication licensing factor MCM4 [K02212; EC 5.6.2.3]
* cdc20 (130197972): cell division cycle protein 20 homolog [K03363]
* cdc7 (130198002): cell division cycle 7-related protein kinase isoform X1 [K02214; EC 2.7.11.1]
* orc2 (130198041): origin recognition complex subunit 2 [K02604]
* e2f5 (130198291): transcription factor E2F5 isoform X1 [K04682]
* fzr1b (130198330): fizzy-related protein homolog [K03364]
* mad2l2 (130199282): mitotic spindle assembly checkpoint protein MAD2B [K13728]
* 130199519: 14-3-3 protein beta/alpha-1-like [K16197]
* rad21l1 (130199606): double-strand-break repair protein rad21-like protein 1 [K06670]
* smc1a (130199847): structural maintenance of chromosomes protein 1A [K06636]
* zbtb17 (130199858): zinc finger and BTB domain-containing protein 17 isoform X1 [K10500]
* e2f1 (130200020): transcription factor E2F1 [K17454]
* cdkn1ba (130200549): LOW QUALITY PROTEIN: cyclin-dependent kinase inhibitor 1Ba [K06624]
* 130200639: G1/S-specific cyclin-D2 [K10151]
* gsk3ba (130200655): glycogen synthase kinase-3 beta isoform X1 [K03083; EC 2.7.11.26]
* cdkn1d (130200673): cyclin-dependent kinase inhibitor 1D [K06625]
* mdm2 (130200788): E3 ubiquitin-protein ligase Mdm2 [K06643; EC 2.3.2.27]
* orc5 (130200794): origin recognition complex subunit 5 [K02607]
* atr (130201025): serine/threonine-protein kinase ATR isoform X1 [K06640; EC 2.7.11.1]
* stag1a (130201032): cohesin subunit SA-1a isoform X1 [K06671]
* orc3 (130201213): origin recognition complex subunit 3 [K02605]
* tgfb3 (130201274): transforming growth factor beta-3 proprotein [K13377]
* cdc25b (130201347): M-phase inducer phosphatase 2 [K05866; EC 3.1.3.48]
* ppp2r5eb (130201456): protein phosphatase 2, regulatory subunit B', epsilon isoform X1 [K11584]
* 130201521: growth arrest and DNA-damage-inducible protein [K04402]
* 130201544: probable histone deacetylase 1-B [K06067; EC 3.5.1.98]
* bub1bb (130201831): mitotic checkpoint serine/threonine-protein kinase BUB1 beta [K06637; EC 2.7.11.1]
* e2f2 (130201894): transcription factor E2F2 [K09389]
* 130202055: 14-3-3 protein beta/alpha-1-like [K16197]
* ppp2r5a (130202287): serine/threonine-protein phosphatase 2A 56 kDa regulatory subunit alpha isoform [K11584]
* ppp2r5cb (130202409): protein phosphatase 2, regulatory subunit B', gamma b isoform X1 [K11584]
* mcm3 (130202489): DNA replication licensing factor MCM3 [K02541; EC 5.6.2.3]
* 130202747: protein CASC5 [K11542]
* esco2 (130202871): N-acetyltransferase ESCO2 isoform X1 [K11268; EC 2.3.1.-]
* 130202874: transforming growth factor beta-3 proprotein-like [K13377]
* bub1 (130202980): mitotic checkpoint serine/threonine-protein kinase BUB1 [K02178; EC 2.7.11.1]
* 130203276: histone acetyltransferase p300-like [K04498; EC 2.3.1.48]
* anapc16 (130203379): anaphase-promoting complex subunit 16 [K25229]
* bub3 (130203494): mitotic checkpoint protein BUB3 isoform X1 [K02180]
* 130203684: wings apart-like protein [K25163]
* dbf4b (130203976): uncharacterized protein dbf4b [K06629]
* pkmyt1 (130204072): membrane-associated tyrosine- and threonine-specific cdc2-inhibitory kinase [K06633; EC 2.7.11.1]
* orc4 (130204499): origin recognition complex subunit 4 isoform X1 [K02606]
* abl1 (130204911): tyrosine-protein kinase ABL1 isoform X1 [K06619; EC 2.7.10.2]
* cdc26 (130204966): anaphase-promoting complex subunit CDC26 [K03359]
* smad4a (130204974): mothers against decapentaplegic homolog 4a isoform X1 [K04501]
* ccnb1 (130204995): G2/mitotic-specific cyclin-B1 isoform X1 [K05868]
* smad2 (130205015): mothers against decapentaplegic homolog 2 [K04500]
* skp2 (130205111): S-phase kinase-associated protein 2 isoform X1 [K03875]
* hdac1 (130205122): histone deacetylase 1 [K06067; EC 3.5.1.98]
* 130205257: cohesin loading factor subunit SCC2 [K06672]
* gadd45gb.1 (130205329): growth arrest and DNA-damage-inducible, gamma b, tandem duplicate 1 isoform X1 [K04402]
* 130205428: growth arrest and DNA-damage-inducible protein [K04402]
* 130205498: transcription factor Dp-1-like [K04683]
* 130205957: cullin-1 [K03347]
* 130205973: DNA-dependent protein kinase catalytic subunit-like [K06642; EC 2.7.11.1]
* 130206059: DNA-dependent protein kinase catalytic subunit-like [K06642; EC 2.7.11.1]
* ywhaz (130206071): 14-3-3 protein zeta/delta [K16197]
* tgfb2 (130206475): transforming growth factor beta-2 proprotein isoform X1 [K13376]
* myca (130206496): transcriptional regulator Myc-A [K04377]
* mad2l1bp (130207070): MAD2L1-binding protein [K26093]
* cdc16 (130207089): cell division cycle protein 16 homolog [K03353]
* wapla (130207286): wings apart-like protein homolog [K25163]
* e2f3 (130207300): transcription factor E2F3 isoform X1 [K06620]
* cdt1 (130207440): DNA replication factor Cdt1 [K10727]
* cdk1 (130207511): cyclin-dependent kinase 1 [K02087; EC 2.7.11.22, 2.7.11.23]
* ywhaba (130207745): 14-3-3 protein beta/alpha-A [K16197]
* rbl1 (130208047): retinoblastoma-like protein 1 isoform X1 [K04681]
* mcm2 (130208048): DNA replication licensing factor MCM2 [K02540; EC 5.6.2.3]
* ccnd3 (130208146): G1/S-specific cyclin-D3 [K10152]
* cdkn1a (130208340): cyclin-dependent kinase inhibitor 1 isoform X1 [K06625]
* cdk4 (130208515): cyclin-dependent kinase 4 [K02089; EC 2.7.11.22]
* cdk2 (130208696): cyclin-dependent kinase 2 [K02206; EC 2.7.11.22]
* espl1 (130209032): separin [K02365; EC 3.4.22.49]
* smad10a (130209106): mothers against decapentaplegic homolog 4 isoform X1 [K04501]
* atrx (130209207): transcriptional regulator ATRX isoform X1 [K10779]
* 130209326: protein CASC5 [K11542]
* 130209440: aurora kinase B-like [K11479; EC 2.7.11.1]
* pttg1 (130209454): securin [K06635]
* mcm7 (130209520): DNA replication licensing factor MCM7 [K02210; EC 5.6.2.3]
* 130209574: aurora kinase B-like [K11479; EC 2.7.11.1]
* ccna2 (130209580): cyclin-A2 [K06627]
* tgfb5 (130209644): transforming growth factor beta-2 proprotein [K13376]
* stag3 (130209700): cohesin complex subunit SA-1/2 [K06671]
* cdc23 (130209873): cell division cycle protein 23 homolog [K03355]
* 130209935: serine/threonine-protein phosphatase 2A catalytic subunit alpha isoform-like [K04382; EC 3.1.3.16]
* stag2b (130210119): cohesin subunit SA-2 [K06671]
* 130210378: sister chromatid cohesion protein PDS5 [K11267]
* 130210408: serine-protein kinase ATM-like isoform X1 [K04728; EC 2.7.11.1]
* 130210412: LOW QUALITY PROTEIN: serine-protein kinase ATM-like [K04728; EC 2.7.11.1]
* ywhae1 (130210444): tyrosine 3-monooxygenase/tryptophan 5-monooxygenase activation protein, epsilon polypeptide 1 [K06630]
* ccnp (130210498): cyclin N-terminal domain-containing protein 2 [K21770]
* ppp2r1bb (130210873): serine/threonine-protein phosphatase 2A 65 kDa regulatory subunit A beta isoform [K03456]
* tgfb1a (130210959): transforming growth factor, beta 1a [K13375]
* ywhag2 (130211132): 14-3-3 protein gamma-1 [K16198]
* ppp2cab (130211208): serine/threonine-protein phosphatase 2A catalytic subunit alpha isoform [K04382; EC 3.1.3.16]
* skp1 (130211296): S-phase kinase-associated protein 1 [K03094]
* anapc15 (130211385): anaphase-promoting complex subunit 15 isoform X1 [K25228]
* mad2l1 (130211731): mitotic spindle assembly checkpoint protein MAD2A [K02537]
* ccnb3 (130211854): G2/mitotic-specific cyclin-B3 [K21771]
* tp53 (130211870): cellular tumor antigen p53 isoform X1 [K04451]
* hdac8 (130211962): histone deacetylase 8 isoform X1 [K11405; EC 3.5.1.98]
* ppp2r5b (130211988): serine/threonine-protein phosphatase 2A 56 kDa regulatory subunit beta isoform [K11584]
* anapc10 (130212249): anaphase-promoting complex subunit 10 [K03357]
* 130212754: cohesin complex subunit SCC1 [K06670]
* trip13 (130212825): pachytene checkpoint protein 2 homolog [K22399]
* dbf4 (130212938): protein DBF4 homolog A isoform X1 [K06629]
* mtbp (130213169): mdm2-binding protein [K26116]
* 130213349: transcription factor E2F3-like isoform X1 [K06620]

[Related pathways]
* DNA replication; MAPK signaling pathway; Ubiquitin mediated proteolysis; Apoptosis
